MapMan bin: Protein homeostasis > ubiquitin-proteasome system > ubiquitin-fold protein deconjugation > ubiquitin deconjugation > UBP deubiquitinase activities > deubiquitinase (UBP23)
Species: Olea europaea
Database: MapMan bin assignment (PLAZA 5.0)
Identifier: 19.2.3.1.1.8
Parent bin: Protein homeostasis > ubiquitin-proteasome system > ubiquitin-fold protein deconjugation > ubiquitin deconjugation > UBP deubiquitinase activities

Genes assigned to this bin (2):
- Oeu027650.1
- Oeu052192.1
